1,6-anhydro-N-acetylmuramate degradation in Amycolatopsis endophytica

Class: Amino-sugar metabolism. Proteins placed by automatic annotation (unreviewed entries).

Member: anhydro-N-acetylmuramic acid kinase (EC 2.7.1.170). Genes: anmK (HNR02_000263, A0A853AW74)
  1,6-anhydro-N-acetyl-beta-muramate + ATP + H2O = N-acetyl-D-muramate 6-phosphate + ADP + H(+) [RHEA:24952]
